Molybdopterin biosynthesis in Methanoplanus endosymbiosus DSM 3599

Genome GCF_024662215.1 (Euryarchaeota); 9 of 12 orthologous groups present.

- ModA, ABC-type molybdate transport system, periplasmic component (COG0725): L6E24_RS02825 (WP_257743207.1, 338 aa), L6E24_RS09470 (WP_257741741.1, 362 aa), L6E24_RS09490 (WP_257741745.1, 274 aa), L6E24_RS09495 (WP_257741746.1, 278 aa)
- MoaA, GTP 3',8-cyclase MoaA (COG2896; EC 4.1.99.22): L6E24_RS13760 (WP_257742521.1, 293 aa)
- MoaC, Molybdenum cofactor biosynthesis enzyme MoaC (COG0315; EC 4.6.1.17): L6E24_RS11750 (WP_257742167.1, 155 aa)
- MoaE, Molybdopterin synthase catalytic subunit MoaE (COG0314; EC 2.8.1.12): L6E24_RS08515 (WP_257741567.1, 132 aa), L6E24_RS09530 (WP_257741753.1, 253 aa)
- MobA, Molybdopterin-guanine dinucleotide biosynthesis protein A (COG0746; EC 2.7.7.77): L6E24_RS00825 (WP_257742844.1, 206 aa)
- MobB, Molybdopterin-guanine dinucleotide biosynthesis adapter protein (COG1763): L6E24_RS09530 (WP_257741753.1, 253 aa)
- ThiF, Molybdopterin biosynthesis adenylyltransferase (COG0476; EC 2.7.7.80): L6E24_RS08525 (WP_308219114.1, 243 aa)
- MoeA, Molybdopterin Mo-transferase (COG0303; EC 2.10.1.1): L6E24_RS09385 (WP_257741724.1, 617 aa), L6E24_RS09390 (WP_257741725.1, 400 aa)
- MoaB, Molybdopterin adenylyltransferase MoaB/MogA (COG0521; EC 2.7.7.75): L6E24_RS02615 (WP_257743173.1, 165 aa)
Not found in this genome: ModB (COG4149), ModC (COG4148), MoaD (COG1977)
